EMBL GEMs Paracoccus aminovorans HPD 2: Amino acids and related molecules
Organism: Paracoccus aminovorans HPD 2
9 reactions and 6 genes.
The model file names no subsystems; reactions are grouped by the subsystem or pathway that their identifiers have in BiGG, VMH, KEGG or MetaCyc, so a group may be only a fragment of its pathway.

reaction | equation | compartment | EC | gene rule | PMID
ARGN_1: Arginase | L-Arginine + H2O -> Urea + L Ornithine | cytosol | 3.5.3.1 | WP_062563949.1 | -
OCBT_1: Ornithine carbamoyltransferase | Carbamoyl phosphate + L Ornithine <-> L-Citrulline + H+ + Phosphate | cytosol | 2.1.3.3 | WP_062560285.1 | -
DHAD3: Dihydroxy acid dehydratase  2 3 dihydroxy 3 methylpentanoate | (R)-2,3-Dihydroxy-3-methylpentanoate -> H2O + R 2 Oxo 3 methylpentanoate | cytosol | - | WP_062563918.1 | -
ILEDHr: Isoleucine dehydrogenase | H2O + L-Isoleucine + NAD+ <-> H+ + NADH + Ammonium + R 2 Oxo 3 methylpentanoate | cytosol | 1.4.1.20, 1.4.1.9 | - | -
IGPDH_1: Imidazoleglycerol phosphate dehydratase | D-erythro-1-(Imidazol-4-yl)glycerol 3-phosphate + H+ -> H2O + 3-(Imidazol-4-yl)-2-oxopropyl phosphate | cytosol | 4.2.1.19 | WP_062560459.1 | -
HSTPTr: Histidinol phosphate transaminase | L-Glutamate + 3-(Imidazol-4-yl)-2-oxopropyl phosphate -> 2-Oxoglutarate + H+ + L-Histidinol phosphate | cytosol | 2.6.1.9 | WP_062560863.1 | -
RHCYS: 5 deoxyribos 5 ylhomocysteinase | H2O + S-Ribosyl-L-homocysteine -> L-Homocysteine + D-Ribose | cytosol | 4.4.1.21 | - | -
METSR_R1: L methionine R oxide reductase  trdrd | Reduced thioredoxin + L methionine R oxide -> H2O + L-Methionine + Oxidized thioredoxin | cytosol | - | WP_062564048.1 | -
METSR_R2: L methionine R oxide  H2O2 | Hydrogen peroxide + L-Methionine -> H2O + L methionine R oxide | cytosol | - | WP_062564048.1 | -

Genes: WP_062563949.1, WP_062563918.1, WP_062560863.1, WP_062560459.1, WP_062564048.1, WP_062560285.1